Organism: Crenobacter luteus. Proteins placed by automatic annotation (unreviewed entries).

Sub-pathway: (R)-pantoate from 3-methyl-2-oxobutanoate
Step 1 of 2: 3-methyl-2-oxobutanoate hydroxymethyltransferase (EC 2.1.2.11). Genes: panB (AVW16_02620, A0A163BBR7)
  (6R)-5,10-methylene-5,6,7,8-tetrahydrofolate + 3-methyl-2-oxobutanoate + H2O = 2-dehydropantoate + (6S)-5,6,7,8-tetrahydrofolate [RHEA:11824]

Sub-pathway: beta-alanine from L-aspartate
Step 1 of 1: aspartate 1-decarboxylase (EC 4.1.1.11). Genes: panD (AVW16_02610, A0A165EMB7)
  L-aspartate + H(+) = beta-alanine + CO2 [RHEA:19497]

Sub-pathway: (R)-pantothenate from (R)-pantoate and beta-alanine
Step 1 of 1: pantoate--beta-alanine ligase (AMP-forming) (EC 6.3.2.1). Genes: panC (AVW16_02615, A0A161TLZ0)
  (R)-pantoate + beta-alanine + ATP = (R)-pantothenate + AMP + diphosphate + H(+) [RHEA:10912]

Pathway: (R)-pantothenate biosynthesis (cofactor biosynthesis) in Crenobacter luteus.
